One subsystem of EMBL GEMs Terrimicrobium sacchariphilum NM 5, a genome-scale metabolic model of Terrimicrobium sacchariphilum NM 5: 9 reactions and 6 genes.
The model file names no subsystems; reactions are grouped by the subsystem or pathway that their identifiers have in BiGG, VMH, KEGG or MetaCyc, so a group may be only a fragment of its pathway.

reaction | equation | compartment | EC | gene rule | PMID
L-alanine dehydrogenase | L-Alanine + H2O + Nicotinamide adenine dinucleotide → H+ + Nicotinamide adenine dinucleotide - reduced + Ammonium + Pyruvate | cytosol | 1.4.1.1 | WP_075077662.1 or WP_075081042.1 | -
Citramalate synthase | Acetyl-CoA + H2O + Pyruvate → Coenzyme A + H+ + Citramalate | cytosol | - | WP_075079575.1 | -
Citramalate dehydratase | Citramalate ⇌ H2O + Citraconate | cytosol | - | - | -
3-methylmalate hydratase | H2O + Citraconate ⇌ D-erythro-3-Methylmalate | cytosol | 4.2.1.35 | - | -
3-methylmalate dehydrogenase | Nicotinamide adenine dinucleotide + D-erythro-3-Methylmalate → H+ + Nicotinamide adenine dinucleotide - reduced + 2-methyl-3-oxosuccinate | cytosol | 1.1.1 | WP_075077904.1 | -
2-methyl-3-oxosuccinate decarboxylation | H+ + 2-methyl-3-oxosuccinate → 2-Oxobutanoate + CO2 | cytosol | 4.1.1.3 | none (spontaneous) | -
LL-diaminopimelate aminotransferase | LL-2,6-Diaminoheptanedioate + 2-Oxoglutarate → L-Glutamate + H+ + H2O + 2,3,4,5-Tetrahydrodipicolinate | cytosol | 2.6.1.83 | WP_075077601.1 | -
Ornithine transacetylase | N2-Acetyl-L-ornithine + L-Glutamate ⇌ N-Acetyl-L-glutamate + Ornithine | cytosol | 2.3.1.35 | WP_075078989.1 | -
Phosphoserine:homoserine phosphotransferase | L-Homoserine + O-Phospho-L-serine → O-Phospho-L-homoserine + L-Serine | cytosol | - | - | -

Genes: WP_075077904.1, WP_075077662.1, WP_075081042.1, WP_075079575.1, WP_075077601.1, WP_075078989.1

Subsystem: Amino Acid Metabolism